A KEGG organism pathway
Organism: Streptomyces cyanogenus (Prokaryotes > Bacteria > Actinomycetota > Streptomyces)
Derived from the reference map by orthology, which does not show that the pathway is active here.

Reaction sequence 1:
Step 1: Cob(II)yrinate a,c diamide => Adenosyl cobyrinate a,c diamide. 2 ATP + 2 Cob(II)yrinate a,c diamide + [Reduced NADPH---hemoprotein reductase] <=> 2 Triphosphate + 2 Adenosyl cobyrinate a,c diamide + [Oxidized NADPH---hemoprotein reductase] (R12184, EC 2.5.1.17). Catalysed by cob(I)alamin adenosyltransferase: S1361_26565; cob(I)alamin adenosyltransferase: cobO (S1361_10160).
Step 2: Adenosyl cobyrinate a,c diamide => Adenosyl cobyrinate hexaamide. Adenosyl cobyrinate a,c diamide + 4 L-Glutamine + 4 ATP + 4 H2O <=> Adenosyl cobyrinate hexaamide + 4 L-Glutamate + 4 Orthophosphate + 4 ADP (R05225, EC 6.3.5.10). Catalysed by adenosylcobyric acid synthase: cobQ2 (S1361_10145).
Step 3: Adenosyl cobyrinate hexaamide => Adenosyl cobinamide. ATP + Adenosyl cobyrinate hexaamide + (R)-1-Aminopropan-2-ol <=> ADP + Orthophosphate + Adenosyl cobinamide (R07302, EC 6.3.1.10). Catalysed by adenosylcobinamide-phosphate synthase: S1361_10140.
Step 4: Adenosyl cobinamide => Adenosyl cobinamide phosphate. Adenosyl cobinamide + ATP <=> Adenosyl cobinamide phosphate + ADP (R05221, EC 2.7.1.156). Catalysed by adenosylcobinamide kinase / adenosylcobinamide-phosphate guanylyltransferase: cobU1 (S1361_11925). Alternatively: Adenosyl cobinamide + GTP <=> Adenosyl cobinamide phosphate + GDP (R06558, EC 2.7.1.156). Catalysed by adenosylcobinamide kinase / adenosylcobinamide-phosphate guanylyltransferase: cobU1.
Alternative to steps 3-4: Adenosyl cobyrinate hexaamide => Adenosyl cobinamide phosphate. Adenosyl cobyrinate hexaamide + D-1-Aminopropan-2-ol O-phosphate + ATP <=> Adenosyl cobinamide phosphate + ADP + Orthophosphate (R06529, EC 6.3.1.10). Catalysed by adenosylcobinamide-phosphate synthase: S1361_10140.
Step 5: Adenosyl cobinamide phosphate => Adenosine-GDP-cobinamide. Adenosyl cobinamide phosphate + GTP <=> Adenosine-GDP-cobinamide + Diphosphate (R05222, EC 2.7.7.62). Catalysed by adenosylcobinamide kinase / adenosylcobinamide-phosphate guanylyltransferase: cobU1.
Step 6: New starting compound: Dimethylbenzimidazole => N1-(5-Phospho-alpha-D-ribosyl)-5,6-dimethylbenzimidazole. Nicotinate D-ribonucleotide + Dimethylbenzimidazole <=> Nicotinate + N1-(5-Phospho-alpha-D-ribosyl)-5,6-dimethylbenzimidazole + H+ (R04148, EC 2.4.2.21). Catalysed by nicotinate-nucleotide--dimethylbenzimidazole phosphoribosyltransferase: cobT (S1361_08550), cobU2 (S1361_11935).
Step 7: N1-(5-Phospho-alpha-D-ribosyl)-5,6-dimethylbenzimidazole => alpha-Ribazole. N1-(5-Phospho-alpha-D-ribosyl)-5,6-dimethylbenzimidazole + H2O <=> alpha-Ribazole + Orthophosphate (R04594, EC 3.1.3.73). Catalysed by ribonuclease H / adenosylcobalamin/alpha-ribazole phosphatase: pspA3 (S1361_12705).
Step 8: Adenosine-GDP-cobinamide + alpha-Ribazole => Cobamide coenzyme. Cobamide coenzyme + GMP <=> Adenosine-GDP-cobinamide + alpha-Ribazole (R05223, EC 2.7.8.26). Catalysed by adenosylcobinamide-GDP ribazoletransferase: cobS (S1361_11955).

Reaction sequence 2:
Step 1: L-Glutamyl-tRNA(Glu) => (S)-4-Amino-5-oxopentanoate. L-Glutamyl-tRNA(Glu) + NADPH + H+ <=> (S)-4-Amino-5-oxopentanoate + tRNA(Glu) + NADP+ (R04109, EC 1.2.1.70). Catalysed by glutamyl-tRNA reductase: hemA (S1361_22405).
Step 2: (S)-4-Amino-5-oxopentanoate => 5-Aminolevulinate. 5-Aminolevulinate <=> (S)-4-Amino-5-oxopentanoate (R02272, EC 5.4.3.8). Catalysed by glutamate-1-semialdehyde 2,1-aminomutase: hemL1 (S1361_02750), kat (S1361_04725), hemL2 (S1361_22710).
Step 3: 5-Aminolevulinate => Porphobilinogen. 2 5-Aminolevulinate <=> Porphobilinogen + 2 H2O (R00036, EC 4.2.1.24). Catalysed by porphobilinogen synthase: hemB (S1361_22480).
Step 4: Porphobilinogen => Hydroxymethylbilane. 4 Porphobilinogen + H2O <=> Hydroxymethylbilane + 4 Ammonia (R00084, EC 2.5.1.61). Catalysed by hydroxymethylbilane synthase: hemC1 (S1361_02900), hemC2 (S1361_22410).
Step 5: Hydroxymethylbilane => Uroporphyrinogen III. Hydroxymethylbilane <=> Uroporphyrinogen III + H2O (R03165, EC 4.2.1.75). Catalysed by uroporphyrinogen-III synthase: S1361_15965.
Step 6: Uroporphyrinogen III => Coproporphyrinogen III. Uroporphyrinogen III <=> Coproporphyrinogen III + 4 CO2 (R03197, EC 4.1.1.37). Catalysed by uroporphyrinogen decarboxylase: hemE (S1361_30175).
Step 7: Coproporphyrinogen III => Coproporphyrin III. Coproporphyrinogen III + 3 Oxygen <=> Coproporphyrin III + 3 Hydrogen peroxide (R04178, EC 1.3.3.15). Catalysed by protoporphyrinogen/coproporphyrinogen III oxidase: hemY (S1361_30200).
Step 8: Coproporphyrin III => Fe-coproporphyrin III. Fe-coproporphyrin III + 2 H+ <=> Coproporphyrin III + Fe2+ (R11329, EC 4.99.1.9). Catalysed by protoporphyrin/coproporphyrin ferrochelatase: hemH (S1361_29050).
Step 9: Fe-coproporphyrin III => Heme. Fe-coproporphyrin III + 2 Hydrogen peroxide <=> Heme + 2 CO2 + 4 H2O (R11522, EC 1.3.98.5). Catalysed by hydrogen peroxide-dependent heme synthase: S1361_30205.

Reaction sequence 3:
Step 1: L-Glutamyl-tRNA(Glu) => (S)-4-Amino-5-oxopentanoate. Reaction R04109 (hemA), as in step 1 of reaction sequence 2.
Step 2: (S)-4-Amino-5-oxopentanoate => 5-Aminolevulinate. Reaction R02272 (hemL1, kat, hemL2), as in step 2 of reaction sequence 2.
Step 3: 5-Aminolevulinate => Porphobilinogen. Reaction R00036 (hemB), as in step 3 of reaction sequence 2.
Step 4: Porphobilinogen => Hydroxymethylbilane. Reaction R00084 (hemC1, hemC2), as in step 4 of reaction sequence 2.
Step 5: Hydroxymethylbilane => Uroporphyrinogen III. Reaction R03165 (S1361_15965), as in step 5 of reaction sequence 2.
Step 6: Uroporphyrinogen III => Precorrin 2. 2 S-Adenosyl-L-methionine + Uroporphyrinogen III <=> 2 S-Adenosyl-L-homocysteine + Precorrin 2 (R03194, EC 2.1.1.107). Catalysed by uroporphyrin-III C-methyltransferase / precorrin-2 dehydrogenase / sirohydrochlorin ferrochelatase: cysG (S1361_08545).
Step 7: Precorrin 2 => Sirohydrochlorin. Precorrin 2 + NAD+ <=> Sirohydrochlorin + NADH + H+ (R03947, EC 1.3.1.76). Catalysed by uroporphyrin-III C-methyltransferase / precorrin-2 dehydrogenase / sirohydrochlorin ferrochelatase: cysG.
Step 8: Sirohydrochlorin => Siroheme. Siroheme + 2 H+ <=> Fe2+ + Sirohydrochlorin (R02864, EC 4.99.1.4). Catalysed by uroporphyrin-III C-methyltransferase / precorrin-2 dehydrogenase / sirohydrochlorin ferrochelatase: cysG.

Reaction sequence 4 (genes listed for only part of it):
Step 1: Uroporphyrinogen III => Precorrin 2. Reaction R03194 (cysG), as in step 6 of reaction sequence 3.
Step 2: Precorrin 2 => Sirohydrochlorin. Reaction R03947 (cysG), as in step 7 of reaction sequence 3.
Step 3: Sirohydrochlorin => Cobalt-sirohydrochlorin. Sirohydrochlorin + Cobalt ion <=> Cobalt-sirohydrochlorin + 2 H+ (R05807, EC 4.99.1.3). Catalysed by sirohydrochlorin cobaltochelatase: cbiX1 (S1361_10195).
Step 4: Cobalt-sirohydrochlorin => Cobalt-factor III. Cobalt-sirohydrochlorin + S-Adenosyl-L-methionine <=> Cobalt-factor III + S-Adenosyl-L-homocysteine (R05808, EC 2.1.1.151). Catalysed by precorrin-2/cobalt-factor-2 C20-methyltransferase: cbiL (S1361_10170).
Step 5: Cobalt-factor III => Cobalt-precorrin 4. S-Adenosyl-L-methionine + Cobalt-factor III + Reduced acceptor <=> S-Adenosyl-L-homocysteine + Cobalt-precorrin 4 + Acceptor (R11580, EC 2.1.1.272). Catalysed by cobalt-precorrin 5A hydrolase / cobalt-factor III methyltransferase / precorrin-3B C17-methyltransferase: cbiH (S1361_10190).
Step 6: Cobalt-precorrin 4 => Cobalt-precorrin 5A. Cobalt-precorrin 4 + S-Adenosyl-L-methionine <=> Cobalt-precorrin 5A + S-Adenosyl-L-homocysteine (R05810, EC 2.1.1.271). Catalysed by precorrin-4/cobalt-precorrin-4 C11-methyltransferase: cbiF (S1361_10180).
Step 7: Cobalt-precorrin 5A => Cobalt-precorrin 5B. Cobalt-precorrin 5A + H2O <=> Cobalt-precorrin 5B + Acetaldehyde (R07772, EC 3.7.1.12). Catalysed by cobalt-precorrin 5A hydrolase / cobalt-factor III methyltransferase / precorrin-3B C17-methyltransferase: cbiH.
Step 8: Cobalt-precorrin 5B => Cobalt-precorrin 6. Reaction R07773. No gene is listed for this step.
Step 9: Cobalt-precorrin 6 => Cobalt-dihydro-precorrin 6. Cobalt-precorrin 6 + NADH + H+ <=> Cobalt-dihydro-precorrin 6 + NAD+ (R05812, EC 1.3.1.106). Catalysed by precorrin-6A/cobalt-precorrin-6A reductase: cobK (S1361_04335).
Step 10: Cobalt-dihydro-precorrin 6 => Cobalt-precorrin 7. Cobalt-dihydro-precorrin 6 + S-Adenosyl-L-methionine <=> Cobalt-precorrin 7 + S-Adenosyl-L-homocysteine + CO2 (R07774, EC 2.1.1.196). Catalysed by precorrin-6B C5,15-methyltransferase / cobalt-precorrin-6B C5,C15-methyltransferase: cobL1 (S1361_08555), cobL2 (S1361_10185).
Step 11: Cobalt-precorrin 7 => Cobalt-precorrin 8. Cobalt-precorrin 7 + S-Adenosyl-L-methionine <=> Cobalt-precorrin 8 + S-Adenosyl-L-homocysteine (R07775, EC 2.1.1.289). Catalysed by precorrin-6B C5,15-methyltransferase / cobalt-precorrin-6B C5,C15-methyltransferase: cobL1, cobL2.
Step 12: Cobalt-precorrin 8 <=> Cobyrinate (R05814, EC 5.4.99.60). Catalysed by precorrin-8X/cobalt-precorrin-8 methylmutase: cobH (S1361_04330).
Step 13: Cobyrinate => Cob(II)yrinate a,c diamide. Cobyrinate + 2 L-Glutamine + 2 ATP + 2 H2O <=> Cob(II)yrinate a,c diamide + 2 L-Glutamate + 2 ADP + 2 Orthophosphate (R05815, EC 6.3.5.11). Catalysed by cobyrinic acid a,c-diamide synthase: cobB1 (S1361_10165).

Reaction sequence 5 (genes listed for only part of it):
Step 1: L-Glutamate => L-Glutamyl-tRNA(Glu). tRNA(Glu) + L-Glutamate + ATP <=> L-Glutamyl-tRNA(Glu) + Diphosphate + AMP (R05578, EC 6.1.1.17). Catalysed by glutamyl-tRNA synthetase: gltX (S1361_27575).
Step 2: L-Glutamyl-tRNA(Glu) => (S)-4-Amino-5-oxopentanoate. Reaction R04109 (hemA), as in step 1 of reaction sequence 2.
Step 3: (S)-4-Amino-5-oxopentanoate => 5-Aminolevulinate. Reaction R02272 (hemL1, kat, hemL2), as in step 2 of reaction sequence 2.
Step 4: 5-Aminolevulinate => Porphobilinogen. Reaction R00036 (hemB), as in step 3 of reaction sequence 2.
Step 5: Porphobilinogen => Hydroxymethylbilane. Reaction R00084 (hemC1, hemC2), as in step 4 of reaction sequence 2.
Step 6: Hydroxymethylbilane => Uroporphyrinogen III. Reaction R03165 (S1361_15965), as in step 5 of reaction sequence 2.
Step 7: Uroporphyrinogen III => Coproporphyrinogen III. Reaction R03197 (hemE), as in step 6 of reaction sequence 2.
Step 8: Coproporphyrinogen III => Protoporphyrinogen IX. Reaction R03220 or R06895. No gene is listed for this step.
Step 9: Protoporphyrinogen IX => Protoporphyrin. Protoporphyrinogen IX + 3 Oxygen <=> Protoporphyrin + 3 Hydrogen peroxide (R03222, EC 1.3.3.4). Catalysed by protoporphyrinogen/coproporphyrinogen III oxidase: hemY. Alternatively: Protoporphyrinogen IX + 3 Quinone <=> Protoporphyrin + 3 Hydroquinone (R09489, EC 1.3.5.3). Catalysed by menaquinone-dependent protoporphyrinogen oxidase: hemG (S1361_31930).
Step 10: Protoporphyrin => Heme. Protoporphyrin + Fe2+ <=> Heme + 2 H+ (R00310, EC 4.98.1.1). Catalysed by protoporphyrin/coproporphyrin ferrochelatase: hemH.

Reaction sequence 6 (genes listed for only part of it):
Step 1: Uroporphyrinogen III => Precorrin 2. Reaction R03194 (cysG), as in step 6 of reaction sequence 3.
Step 2: Precorrin 2 => Precorrin 3A. S-Adenosyl-L-methionine + Precorrin 2 <=> S-Adenosyl-L-homocysteine + Precorrin 3A + H+ (R03948, EC 2.1.1.130). Catalysed by precorrin-2/cobalt-factor-2 C20-methyltransferase: cbiL.
Step 3: Precorrin 3A => Precorrin 3B. Reaction R05217. No gene is listed for this step.
Step 4: Precorrin 3B => Precorrin 4. S-Adenosyl-L-methionine + Precorrin 3B <=> S-Adenosyl-L-homocysteine + Precorrin 4 (R05180, EC 2.1.1.131). Catalysed by cobalt-precorrin 5A hydrolase / cobalt-factor III methyltransferase / precorrin-3B C17-methyltransferase: cbiH.
Step 5: Precorrin 4 => Precorrin 5. S-Adenosyl-L-methionine + Precorrin 4 <=> S-Adenosyl-L-homocysteine + Precorrin 5 (R05181, EC 2.1.1.133). Catalysed by precorrin-4/cobalt-precorrin-4 C11-methyltransferase: cbiF.
Step 6: Precorrin 5 => Precorrin 6X. Precorrin 6X + Acetate + S-Adenosyl-L-homocysteine <=> Precorrin 5 + S-Adenosyl-L-methionine + H2O (R05219, EC 2.1.1.152). Catalysed by precorrin-6A synthase: S1361_33525.
Step 7: Precorrin 6X => Precorrin 6Y. Precorrin 6Y + NADP+ <=> Precorrin 6X + NADPH + H+ (R05150, EC 1.3.1.54). Catalysed by precorrin-6A/cobalt-precorrin-6A reductase: cobK.
Step 8: Precorrin 6Y => Precorrin 8X. 2 S-Adenosyl-L-methionine + Precorrin 6Y <=> 2 S-Adenosyl-L-homocysteine + Precorrin 8X + CO2 (R05149, EC 2.1.1.132). Catalysed by precorrin-6B C5,15-methyltransferase / cobalt-precorrin-6B C5,C15-methyltransferase: cobL1, cobL2.
Step 9: Precorrin 8X <=> Hydrogenobyrinate (R05177, EC 5.4.99.61). Catalysed by precorrin-8X/cobalt-precorrin-8 methylmutase: cobH.
Step 10: Hydrogenobyrinate => Hydrogenobyrinate a,c diamide. Hydrogenobyrinate + 2 L-Glutamine + 2 ATP + 2 H2O <=> Hydrogenobyrinate a,c diamide + 2 Orthophosphate + 2 L-Glutamate + 2 ADP (R05224, EC 6.3.5.9). Catalysed by cobyrinic acid a,c-diamide synthase: cobB1.
Step 11: Hydrogenobyrinate a,c diamide => Cob(II)yrinate a,c diamide. Hydrogenobyrinate a,c diamide + Cobalt ion + ATP + H2O <=> Cob(II)yrinate a,c diamide + Orthophosphate + ADP + H+ (R05227, EC 6.6.1.2). Catalysed by cobaltochelatase CobN: cobN (S1361_10150).

Further reactions:
Cob(I)yrinate a,c diamide => Adenosyl cobyrinate a,c diamide. Cob(I)yrinate a,c diamide + ATP <=> Adenosyl cobyrinate a,c diamide + Triphosphate (R05220, EC 2.5.1.17). Catalysed by cob(I)alamin adenosyltransferase: S1361_26565; cob(I)alamin adenosyltransferase: cobO.
Uroporphyrinogen I => Coproporphyrinogen I. Uroporphyrinogen I <=> Coproporphyrinogen I + 4 CO2 (R04972, EC 4.1.1.37). Catalysed by uroporphyrinogen decarboxylase: hemE.
Protoporphyrin => Magnesium protoporphyrin. ATP + Protoporphyrin + Magnesium cation + H2O <=> ADP + Orthophosphate + Magnesium protoporphyrin + 2 H+ (R03877, EC 6.6.1.1). Catalysed by magnesium chelatase subunit D: bchI (S1361_10155).
Fe2+ => Fe3+. Oxygen + 4 Fe2+ + 4 H+ <=> 4 Fe3+ + 2 H2O (R00078, EC 1.16.3.1). Catalysed by bacterioferritin: bfr (S1361_11640); multicopper oxidase: copA2 (S1361_08610).
Biliverdin => Bilirubin. Bilirubin + Oxidised coenzyme F420-(gamma-Glu)n <=> Biliverdin + Reduced coenzyme F420-(gamma-Glu)n (R12481, EC 1.3.98.-). Catalysed by F420H(2)-dependent biliverdin reductase: S1361_21275, S1361_37580.
Heme => Heme O. Heme + H2O + trans,trans-Farnesyl diphosphate <=> Heme O + Diphosphate (R07411, EC 2.5.1.141). Catalysed by heme o synthase: ctaB (S1361_10595).
Heme O => Heme A. Heme O + H2O + 2 Acceptor <=> Heme A + 2 Reduced acceptor (R07412, EC 1.17.99.9). Catalysed by heme a synthase: ctaA (S1361_10575).
Heme => Biliverdin + Fe2+. Heme + 6 Reduced ferredoxin + 3 Oxygen + 6 H+ <=> Biliverdin + Fe2+ + CO + 6 Oxidized ferredoxin + 3 H2O (R11579, EC 1.14.15.20). Catalysed by heme oxygenase (biliverdin-producing, ferredoxin): hmuO (S1361_12450).
Cob(I)alamin => Cobamide coenzyme. ATP + Cob(I)alamin <=> Triphosphate + Cobamide coenzyme (R01492, EC 2.5.1.17). Catalysed by cob(I)alamin adenosyltransferase: S1361_26565; cob(I)alamin adenosyltransferase: cobO.
Cobinamide => Adenosyl cobinamide. ATP + Cobinamide <=> Triphosphate + Adenosyl cobinamide (R07268, EC 2.5.1.17). Catalysed by cob(I)alamin adenosyltransferase: S1361_26565; cob(I)alamin adenosyltransferase: cobO.

Name of this pathway: Porphyrin metabolism - Streptomyces cyanogenus
KEGG pathway scyg00860
Class: Metabolism > Metabolism of cofactors and vitamins

Modules complete in this genome:
Cobalamin biosynthesis, cobyrinate a,c-diamide => cobalamin (M00122)
Siroheme biosynthesis, glutamyl-tRNA => siroheme (M00846)
Heme biosynthesis, bacteria, glutamyl-tRNA => coproporphyrin III => heme (M00926)
